Transferases: acyltransferases (EC 2.3) in the metabolic network seed_Seed242231_4 of Neisseria gonorrhoeae (strain ATCC 700825 / FA 1090)

- myristoyl-glycerol-3-phosphate O-acyltransferase (rxn10203): tetradecanoyl-CoA + sn-glycerol 3-phosphate => CoA + 1-tetradecanoyl-sn-glycerol 3-phosphate [cytoplasm]. Genes: peg.1555 and peg.187. EC 2.3.1.15
- acyl-CoA:sn-glycerol-3-phosphate 1-O-acyltransferase (rxn10204): octadecanoyl-CoA + sn-glycerol 3-phosphate => CoA + 1-octadecanoyl-sn-glycero-3-phosphate [cytoplasm]. Genes: peg.1555 and peg.187. EC 2.3.1.15
- 2-methylbutanoyl-CoA:[acyl-carrier-protein] transferase (rxn05358): CoA + 2-methylbutyryl-ACP <=> (2S)-2-methylbutanoyl-CoA + ACP [cytoplasm]. Genes: peg.1551. EC 2.3.1.0
- 4-methyl-3-oxo-hexanoyl-ACP:malonyl-[acyl-carrier-protein] C-acyltransferase (decarboxylating) (rxn05359): Malonyl-acyl-carrierprotein- + 2-methylbutyryl-ACP => 4-methyl-3-oxo-hexanoyl-ACP + CO2 + ACP [cytoplasm]. Genes: peg.1313 and peg.1553. EC 2.3.1.0
- 4-methyl-hexanoyl-ACP:malonyl-[acyl-carrier-protein] C-acyltransferase (decarboxylating) (rxn05363): Malonyl-acyl-carrierprotein- + 4-methyl-hexanoyl-ACP => 6-methyl-3-oxo-octanoyl-ACP + CO2 + ACP [cytoplasm]. Genes: peg.1313 and peg.1553. EC 2.3.1.0
- 6-methyl-octanoyl-ACP:malonyl-[acyl-carrier-protein] C-acyltransferase (decarboxylating) (rxn05367): Malonyl-acyl-carrierprotein- + 6-methyl-octanoyl-ACP => 8-methyl-3-oxo-decanoyl-ACP + CO2 + ACP [cytoplasm]. Genes: peg.1313 and peg.1553. EC 2.3.1.0
- 8-methyl-decanoyl-ACP:malonyl-[acyl-carrier-protein] C-acyltransferase (decarboxylating) (rxn05371): Malonyl-acyl-carrierprotein- + 8-methyl-decanoyl-ACP => CO2 + ACP + 10-methyl-3-oxo-dodecanoyl-ACP [cytoplasm]. Genes: peg.1313 and peg.1553. EC 2.3.1.0
- 10-methyl-dodecanoyl-ACP:malonyl-[acyl-carrier-protein] C-acyltransferase (decarboxylating) (rxn05375): Malonyl-acyl-carrierprotein- + 10-methyl-dodecanoyl-ACP => CO2 + ACP + 12-methyl-3-oxo-tetra-decanoyl-ACP [cytoplasm]. Genes: peg.1313 and peg.1553. EC 2.3.1.0
- 12-methyl-tetra-decanoyl-ACP:malonyl-[acyl-carrier-protein] C-acyltransferase (decarboxylating) (rxn05379): 12-methyl-tetra-decanoyl-ACP + Malonyl-acyl-carrierprotein- => CO2 + ACP + 14-methyl-3-oxo-hexa-decanoyl-ACP [cytoplasm]. Genes: peg.1313 and peg.1553. EC 2.3.1.0
- 3-methylbutanoyl-CoA:[acyl-carrier-protein] transferase (rxn05383): 3-methylbutanoyl-CoA + ACP <=> isovaleryl-ACP + CoA [cytoplasm]. Genes: peg.1551. EC 2.3.1.0
- 3-methylbutanoyl-ACP:malonyl-[acyl-carrier-protein] C-acyltransferase (decarboxylating) (rxn05384): isovaleryl-ACP + Malonyl-acyl-carrierprotein- => 5-methyl-3-oxo-hexanoyl-ACP + CO2 + ACP [cytoplasm]. Genes: peg.1313 and peg.1553. EC 2.3.1.0
- 5-methyl-hexanoyl-ACP:malonyl-[acyl-carrier-protein] C-acyltransferase (decarboxylating) (rxn05388): Malonyl-acyl-carrierprotein- + 5-methyl-hexanoyl-ACP => 7-methyl-3-oxo-octanoyl-ACP + CO2 + ACP [cytoplasm]. Genes: peg.1313 and peg.1553. EC 2.3.1.0
- 7-methyl-octanoyl-ACP:malonyl-[acyl-carrier-protein] C-acyltransferase (decarboxylating) (rxn05392): Malonyl-acyl-carrierprotein- + 7-methyl-octanoyl-ACP => 9-methyl-3-oxo-decanoyl-ACP + CO2 + ACP [cytoplasm]. Genes: peg.1313 and peg.1553. EC 2.3.1.0
- 9-methyl-decanoyl-ACP:malonyl-[acyl-carrier-protein] C-acyltransferase (decarboxylating) (rxn05396): Malonyl-acyl-carrierprotein- + 9-methyl-decanoyl-ACP => CO2 + ACP + 11-methyl-3-oxo-dodecanoyl-ACP [cytoplasm]. Genes: peg.1313 and peg.1553. EC 2.3.1.0
- 11-methyl-dodecanoyl-ACP:malonyl-[acyl-carrier-protein] C-acyltransferase (decarboxylating) (rxn05400): Malonyl-acyl-carrierprotein- + 11-methyl-dodecanoyl-ACP => CO2 + ACP + 13-methyl-3-oxo-tetra-decanoyl-ACP [cytoplasm]. Genes: peg.1313 and peg.1553. EC 2.3.1.0
- 13-methyl-tetra-decanoyl-ACP:malonyl-[acyl-carrier-protein] C-acyltransferase (decarboxylating) (rxn05404): 13-methyl-tetra-decanoyl-ACP + Malonyl-acyl-carrierprotein- => CO2 + ACP + 15-methyl-3-oxo-hexa-decanoyl-ACP [cytoplasm]. Genes: peg.1313 and peg.1553. EC 2.3.1.0
- 2-methylpropionyl-CoA:[acyl-carrier-protein] transferase (rxn05408): 2-methylpropanoyl-CoA + ACP <=> isobutyryl-ACP + CoA [cytoplasm]. Genes: peg.1551. EC 2.3.1.0
- 2-methylpropionyl-ACP:malonyl-[acyl-carrier-protein] C-acyltransferase (decarboxylating) (rxn05409): isobutyryl-ACP + Malonyl-acyl-carrierprotein- => 4-methyl-3-oxo-pentanoyl-ACP + CO2 + ACP [cytoplasm]. Genes: peg.1313 and peg.1553. EC 2.3.1.0
- 4-methyl-pentanoyl-ACP:malonyl-[acyl-carrier-protein] C-acyltransferase (decarboxylating) (rxn05413): Malonyl-acyl-carrierprotein- + 4-methyl-pentanoyl-ACP => 6-methyl-3-oxo-heptanoyl-ACP + CO2 + ACP [cytoplasm]. Genes: peg.1313 and peg.1553. EC 2.3.1.0
- 6-methyl-heptanoyl-ACP:malonyl-[acyl-carrier-protein] C-acyltransferase (decarboxylating) (rxn05417): Malonyl-acyl-carrierprotein- + 6-methyl-heptanoyl-ACP => 8-methyl-3-oxo-nonanoyl-ACP + CO2 + ACP [cytoplasm]. Genes: peg.1313 and peg.1553. EC 2.3.1.0
- 8-methyl-nonanoyl-ACP:malonyl-[acyl-carrier-protein] C-acyltransferase (decarboxylating) (rxn05421): Malonyl-acyl-carrierprotein- + 8-methyl-nonanoyl-ACP => CO2 + ACP + 10-methyl-3-oxo-undecanoyl-ACP [cytoplasm]. Genes: peg.1313 and peg.1553. EC 2.3.1.0
- 10-methyl-undecanoyl-ACP:malonyl-[acyl-carrier-protein] C-acyltransferase (decarboxylating) (rxn05425): Malonyl-acyl-carrierprotein- + 10-methyl-undecanoyl-ACP => CO2 + ACP + 12-methyl-3-oxo-tridecanoyl-ACP [cytoplasm]. Genes: peg.1313 and peg.1553. EC 2.3.1.0
- 12-methyl-tridecanoyl-ACP:malonyl-[acyl-carrier-protein] C-acyltransferase (decarboxylating) (rxn05429): 12-methyl-tridecanoyl-ACP + Malonyl-acyl-carrierprotein- => CO2 + ACP + 14-methyl-3-oxo-pentadecanoyl-ACP [cytoplasm]. Genes: peg.1313 and peg.1553. EC 2.3.1.0
- 12-methyl-tetra-decanoyl-ACP:[acyl-carrier-protein] transferase (rxn05451): CoA + 12-methyl-tetra-decanoyl-ACP <=> fa4coa + ACP [cytoplasm]. Genes: peg.1551. EC 2.3.1.0
- 14-methyl-hexa-decanoyl-ACP:[acyl-carrier-protein] transferase (rxn05452): CoA + 14-methyl-hexa-decanoyl-ACP <=> fa12coa + ACP [cytoplasm]. Genes: peg.1551. EC 2.3.1.0
- 13-methyl-tetra-decanoyl-ACP:[acyl-carrier-protein] transferase (rxn05453): CoA + 13-methyl-tetra-decanoyl-ACP <=> fa3coa + ACP [cytoplasm]. Genes: peg.1551. EC 2.3.1.0
- 15-methyl-hexa-decanoyl-ACP:[acyl-carrier-protein] transferase (rxn05454): CoA + 15-methyl-hexa-decanoyl-ACP <=> fa11coa + ACP [cytoplasm]. Genes: peg.1551. EC 2.3.1.0
- 12-methyl-tridecanoyl-ACP:[acyl-carrier-protein] transferase (rxn05455): CoA + 12-methyl-tridecanoyl-ACP <=> fa1coa + ACP [cytoplasm]. Genes: peg.1551. EC 2.3.1.0
- 14-methyl-pentadecanoyl-ACP:[acyl-carrier-protein] transferase (rxn05456): CoA + 14-methyl-pentadecanoyl-ACP <=> fa6coa + ACP [cytoplasm]. Genes: peg.1551. EC 2.3.1.0
- stearyl-ACP:[acyl-carrier-protein] transferase (rxn05459): octadecanoyl-CoA + ACP <=> CoA + Octodecanoyl-ACP [cytoplasm]. Genes: peg.1551. EC 2.3.1.3
- 3-Oxooctodecanoyl-ACP:malonyl-[acyl-carrier-protein] C-acyltransferase (decarboxylating) (rxn05460): palmitoyl-[acyl-carrier protein] + Malonyl-acyl-carrierprotein- => 3-Oxooctodecanoyl-ACP + CO2 + ACP [cytoplasm]. Genes: peg.1313 and peg.1553. EC 2.3.1.0
- (S)-2-methylbutanoyl-CoA:enzyme N6-(dihydrolipoyl)lysine S-(2-methylbutanoyl)transferase (rxn06335): CoA + [Dihydrolipoyllysine-residue (2-methylpropanoyl)transferase] S-(2-methylbutanoyl)dihydrolipoyllysine <=> (R)-dihydrolipoamide + (2S)-2-methylbutanoyl-CoA [cytoplasm]. EC 2.3.1.168
- 1-tetradecanoyl-sn-glycerol 3-phosphate O-acyltransferase (n-C12:0) (rxn08083): 1-dodecanoyl-sn-glycerol 3-phosphate + Dodecanoyl-ACP => ACP + 1,2-didodecanoyl-sn-glycerol 3-phosphate [cytoplasm]. Genes: peg.1994 or peg.448. EC 2.3.1.51
- 1-tetradec-7-enoyl-sn-glycerol 3-phosphate O-acyltransferase (n-C14:1) (rxn08085): (Z)-tetradec-7-enoyl-[acyl-carrier protein] + 1-(7Z-tetradecenoyl)-sn-glycero-3-phosphate(2-) => ACP + 1,2-ditetradec-7-enoyl-sn-glycerol 3-phosphate [cytoplasm]. Genes: peg.1994 or peg.448. EC 2.3.1.51
- 1-hexadecanoyl-sn-glycerol 3-phosphate O-acyltransferase (n-C16:0) (rxn08086): O-(S-hexadecanoylpantetheine-4'-phosphoryl)-L-serine residue + 1-hexadecanoyl-sn-glycerol 3-phosphate => 1,2-dihexadecanoyl-sn-glycerol 3-phosphate + ACP [cytoplasm]. Genes: peg.1994 or peg.448. EC 2.3.1.51
- 1-hexadec-7-enoyl-sn-glycerol 3-phosphate O-acyltransferase (n-C16:1) (rxn08087): Hexadecenoyl-ACP + 1-hexadec-9-enoyl-sn-glycerol 3-phosphate => ACP + 1,2-dihexadec-9-enoyl-sn-glycerol 3-phosphate [cytoplasm]. Genes: peg.1994 or peg.448. EC 2.3.1.51
- 1-octadecanoyl-sn-glycerol 3-phosphate O-acyltransferase (n-C18:0) (rxn08088): Octadecanoyl-ACP + 1-octadecanoyl-sn-glycero-3-phosphate => 1,2-dioctadecanoyl-sn-glycerol 3-phosphate + ACP [cytoplasm]. Genes: peg.1994 or peg.448. EC 2.3.1.51
- 1-octadec-7-enoyl-sn-glycerol 3-phosphate O-acyltransferase (n-C18:1) (rxn08089): Oleoyl-[acyl-carrier protein] + 1-octadec-11-enoyl-sn-glycerol 3-phosphate => ACP + 1,2-dioctadec-11-enoyl-sn-glycerol 3-phosphate [cytoplasm]. Genes: peg.1994 or peg.448. EC 2.3.1.51
- glycerol-3-phosphate acyltransferase (C12:0) (rxn08546): sn-glycerol 3-phosphate + Dodecanoyl-ACP => 1-dodecanoyl-sn-glycerol 3-phosphate + ACP [cytoplasm]. Genes: peg.1555 and peg.187. EC 2.3.1.15
- glycerol-3-phosphate acyltransferase (C14:1) (rxn08548): sn-glycerol 3-phosphate + (Z)-tetradec-7-enoyl-[acyl-carrier protein] => ACP + 1-(7Z-tetradecenoyl)-sn-glycero-3-phosphate(2-) [cytoplasm]. Genes: peg.1555 and peg.187. EC 2.3.1.15
- glycerol-3-phosphate acyltransferase (C16:0) (rxn08549): sn-glycerol 3-phosphate + O-(S-hexadecanoylpantetheine-4'-phosphoryl)-L-serine residue => 1-hexadecanoyl-sn-glycerol 3-phosphate + ACP [cytoplasm]. Genes: peg.1555 and peg.187. EC 2.3.1.15
- glycerol-3-phosphate acyltransferase (C16:1) (rxn08550): sn-glycerol 3-phosphate + Hexadecenoyl-ACP => ACP + 1-hexadec-9-enoyl-sn-glycerol 3-phosphate [cytoplasm]. Genes: peg.1555 and peg.187. EC 2.3.1.15
- glycerol-3-phosphate acyltransferase (C18:0) (rxn08551): sn-glycerol 3-phosphate + Octadecanoyl-ACP => 1-octadecanoyl-sn-glycero-3-phosphate + ACP [cytoplasm]. Genes: peg.1555 and peg.187. EC 2.3.1.15
- glycerol-3-phosphate acyltransferase (C18:1) (rxn08552): sn-glycerol 3-phosphate + Oleoyl-[acyl-carrier protein] => 1-octadec-11-enoyl-sn-glycerol 3-phosphate + ACP [cytoplasm]. Genes: peg.1555 and peg.187. EC 2.3.1.15
- isoheptadecanoyl-glycerol-3-phosphate O-acyltransferase (rxn10205): sn-glycerol 3-phosphate + fa11coa => CoA + 1-isoheptadecanoyl-sn-glycerol 3-phosphate [cytoplasm]. Genes: peg.1555 and peg.187. EC 2.3.1.15
- anteisoheptadecanoyl-glycerol-3-phosphate O-acyltransferase (rxn10206): sn-glycerol 3-phosphate + fa12coa => CoA + 1-anteisoheptadecanoyl-sn-glycerol 3-phosphate [cytoplasm]. Genes: peg.1555 and peg.187. EC 2.3.1.15
- isotetradecanoyl-glycerol-3-phosphate O-acyltransferase (rxn10207): sn-glycerol 3-phosphate + fa1coa => CoA + 1-isotetradecanoyl-sn-glycerol 3-phosphate [cytoplasm]. Genes: peg.1555 and peg.187. EC 2.3.1.15
- isopentadecanoyl-glycerol-3-phosphate O-acyltransferase (rxn10208): sn-glycerol 3-phosphate + fa3coa => CoA + 1-isopentadecanoyl-sn-glycerol 3-phosphate [cytoplasm]. Genes: peg.1555 and peg.187. EC 2.3.1.15
- anteisopentadecanoyl-glycerol-3-phosphate O-acyltransferase (rxn10209): sn-glycerol 3-phosphate + fa4coa => CoA + 1-anteisopentadecanoyl-sn-glycerol 3-phosphate [cytoplasm]. Genes: peg.1555 and peg.187. EC 2.3.1.15
- isohexadecanoyl-glycerol-3-phosphate O-acyltransferase (rxn10210): sn-glycerol 3-phosphate + fa6coa => CoA + 1-isohexadecanoyl-sn-glycerol 3-phosphate [cytoplasm]. Genes: peg.1555 and peg.187. EC 2.3.1.15
- palmitoyl-1-acylglycerol-3-phosphate O-acyltransferase (rxn10211): hexadecanoyl-CoA + 1-hexadecanoyl-sn-glycerol 3-phosphate => CoA + 1,2-dihexadecanoyl-sn-glycerol 3-phosphate [cytoplasm]. Genes: peg.1994 or peg.448. EC 2.3.1.51
- stearoyl-1-acylglycerol-3-phosphate O-acyltransferase (rxn10213): octadecanoyl-CoA + 1-octadecanoyl-sn-glycero-3-phosphate => CoA + 1,2-dioctadecanoyl-sn-glycerol 3-phosphate [cytoplasm]. Genes: peg.1994 or peg.448. EC 2.3.1.51
- isoheptadecanoyl-1-acylglycerol-3-phosphate O-acyltransferase (rxn10214): fa11coa + 1-isoheptadecanoyl-sn-glycerol 3-phosphate => CoA + 1,2-diisoheptadecanoyl-sn-glycerol 3-phosphate [cytoplasm]. Genes: peg.1994 or peg.448. EC 2.3.1.51
- anteisoheptadecanoyl-1-acylglycerol-3-phosphate O-acyltransferase (rxn10215): fa12coa + 1-anteisoheptadecanoyl-sn-glycerol 3-phosphate => CoA + 1,2-dianteisoheptadecanoyl-sn-glycerol 3-phosphate [cytoplasm]. Genes: peg.1994 or peg.448. EC 2.3.1.51
- isotetradecanoyl-1-acylglycerol-3-phosphate O-acyltransferase (rxn10216): fa1coa + 1-isotetradecanoyl-sn-glycerol 3-phosphate => CoA + 1,2-diisotetradecanoyl-sn-glycerol 3-phosphate [cytoplasm]. Genes: peg.1994 or peg.448. EC 2.3.1.51
- isopentadecanoyl-1-acylglycerol-3-phosphate O-acyltransferase (rxn10217): fa3coa + 1-isopentadecanoyl-sn-glycerol 3-phosphate => CoA + 1,2-diisopentadecanoyl-sn-glycerol 3-phosphate [cytoplasm]. Genes: peg.1994 or peg.448. EC 2.3.1.51
- anteisopentadecanoyl-1-acylglycerol-3-phosphate O-acyltransferase (rxn10218): fa4coa + 1-anteisopentadecanoyl-sn-glycerol 3-phosphate => CoA + 1,2-dianteisopentadecanoyl-sn-glycerol 3-phosphate [cytoplasm]. Genes: peg.1994 or peg.448. EC 2.3.1.51
- isohexadecanoyl-1-acylglycerol-3-phosphate O-acyltransferase (rxn10219): fa6coa + 1-isohexadecanoyl-sn-glycerol 3-phosphate => CoA + 1,2-diisohexadecanoyl-sn-glycerol 3-phosphate [cytoplasm]. Genes: peg.1994 or peg.448. EC 2.3.1.51
- Acetyl-CoA:L-homoserine O-acetyltransferase (rxn01303): acetyl-CoA + L-homoserine => CoA + O-acetyl-L-homoserine [cytoplasm]. Genes: peg.412. EC 2.3.1.31
- Acyl-[acyl-carrier-protein]:malonyl-[acyl-carrier-protein] C-acyltransferase (decarboxylating) (rxn05347): Acetyl-ACP + Malonyl-acyl-carrierprotein- => CO2 + acetoacetyl-[acp] + ACP [cytoplasm]. Genes: peg.1313 and peg.1553. EC 2.3.1.179, 2.3.1.180, 2.3.1.41, 2.3.1.85
- Malonyl-CoA:[acyl-carrier-protein] S-malonyltransferase (rxn05465): malonyl-CoA + ACP <=> CoA + Malonyl-acyl-carrierprotein- [cytoplasm]. Genes: peg.1551. EC 2.3.1.39, 2.3.1.85, 2.3.1.86
- (3R)-3-hydroxymyristoyl-[acyl-carrier protein]:UDP-3-O-[(3R)-3-hydroxymyristoyl]-alpha-D-glucosamine N-acetyltransferase (rxn06723): UDP-3-O-[(3R)-3-hydroxytetradecanoyl]-alpha-D-glucosamine + (3R)-3-Hydroxytetradecanoyl-[acyl-carrier protein] => UDP-2-N,3-O-bis[(3R)-3-hydroxytetradecanoyl]-alpha-D-glucosamine + ACP [cytoplasm]. Genes: peg.1386. EC 2.3.1.191
- (R)-3-Hydroxytetradecanoly-[acyl-carrier-protein]:UDP-N-acetyl-glucosamine 3-O-(3-hydroxytetradecanoyl)transferase (rxn06729): UDP-N-acetyl-alpha-D-glucosamine + (3R)-3-Hydroxytetradecanoyl-[acyl-carrier protein] => UDP-3-O-[(3R)-3-hydroxytetradecanoyl]-N-acetyl-alpha-D-glucosamine + ACP [cytoplasm]. Genes: peg.1389. EC 2.3.1.129
- dodecanoyl-[acyl-carrier-protein]:malonyl-[acyl-carrier-protein] C-acyltransferase (decarboxylating) (rxn05345): Dodecanoyl-ACP + Malonyl-acyl-carrierprotein- => CO2 + 3-oxotetradecanoyl-acp + ACP [cytoplasm]. Genes: peg.1313 and peg.1553. EC 2.3.1.179, 2.3.1.180, 2.3.1.41, 2.3.1.85
- butyryl-[acyl-carrier protein]:malonyl-[acyl-carrier-protein] C-acyltransferase (decarboxylating) (rxn05346): Butyryl-ACP + Malonyl-acyl-carrierprotein- => CO2 + 3-Oxohexanoyl-[acp] + ACP [cytoplasm]. Genes: peg.1313 and peg.1553. EC 2.3.1.179, 2.3.1.180, 2.3.1.41, 2.3.1.85
- hexanoyl-[acyl-carrier protein]:malonyl-[acyl-carrier-protein] C-acyltransferase (decarboxylating) (rxn05350): Hexanoyl-ACP + Malonyl-acyl-carrierprotein- => CO2 + 3-oxooctanoyl-acp + ACP [cytoplasm]. Genes: peg.1313 and peg.1553. EC 2.3.1.179, 2.3.1.180, 2.3.1.41, 2.3.1.85
- Octanoyl-[acyl-carrier protein]:malonyl-[acyl-carrier-protein] C-acyltransferase (decarboxylating) (rxn05343): Octanoyl-ACP + Malonyl-acyl-carrierprotein- => CO2 + 3-oxodecanoyl-acp + ACP [cytoplasm]. Genes: peg.1313 and peg.1553. EC 2.3.1.179, 2.3.1.180, 2.3.1.41, 2.3.1.85
- Decanoyl-[acyl-carrier protein]:malonyl-[acyl-carrier-protein] C-acyltransferase (decarboxylating) (rxn05348): Decanoyl-ACP + Malonyl-acyl-carrierprotein- => CO2 + 3-oxododecanoyl-acp + ACP [cytoplasm]. Genes: peg.1313 and peg.1553. EC 2.3.1.179, 2.3.1.180, 2.3.1.41, 2.3.1.85
- Tetradecanoyl-[acyl-carrier protein]:malonyl-[acyl-carrier-protein] C-acyltransferase (decarboxylating) (rxn05344): myristoyl-[acyl-carrier protein] + Malonyl-acyl-carrierprotein- => CO2 + 3-oxohexadecanoyl-acp + ACP [cytoplasm]. Genes: peg.1313 and peg.1553. EC 2.3.1.179, 2.3.1.180, 2.3.1.41, 2.3.1.85
- R05075 (rxn06848): alpha-Kdo-(2->4)-alpha-Kdo-(2->6)-(dodecanoyl)-lipid IVA (E. coli) + myristoyl-[acyl-carrier protein] => alpha-Kdo-(2->4)-alpha-Kdo-(2->6)-lipid A (E. coli) + ACP [cytoplasm]. EC 2.3.1.-
- R05146 (rxn06865): alpha-Kdo-(2->4)-alpha-Kdo-(2->6)-lipid IVA (E. coli) + Dodecanoyl-ACP => alpha-Kdo-(2->4)-alpha-Kdo-(2->6)-(dodecanoyl)-lipid IVA (E. coli) + ACP [cytoplasm]. Genes: peg.69 or peg.847. EC 2.3.1.241
- glycerol-3-phosphate acyltransferase (C14:0) (rxn08547): sn-glycerol 3-phosphate + myristoyl-[acyl-carrier protein] => 1-tetradecanoyl-sn-glycerol 3-phosphate + ACP [cytoplasm]. Genes: peg.1555 and peg.187. EC 2.3.1.15
- myristoyl-1-acylglycerol-3-phosphate O-acyltransferase (rxn10212): tetradecanoyl-CoA + 1-tetradecanoyl-sn-glycerol 3-phosphate => CoA + 1,2-ditetradecanoyl-sn-glycerol 3-phosphate [cytoplasm]. Genes: peg.1994 or peg.448. EC 2.3.1.51
- 1-tetradecanoyl-sn-glycerol 3-phosphate O-acyltransferase (n-C14:0) (rxn08084): 1-tetradecanoyl-sn-glycerol 3-phosphate + myristoyl-[acyl-carrier protein] => 1,2-ditetradecanoyl-sn-glycerol 3-phosphate + ACP [cytoplasm]. Genes: peg.1994 or peg.448. EC 2.3.1.51
- glycerol-3-phosphate: acyl-coa acyltransferase (16:0) (rxn10202): hexadecanoyl-CoA + sn-glycerol 3-phosphate => CoA + 1-hexadecanoyl-sn-glycerol 3-phosphate [cytoplasm]. Genes: peg.1555 and peg.187. EC 2.3.1.15
- (3R)-3-Hydroxybutanoyl-[acyl-carrier-protein] hydro-lyase (rxn05333): (R)-3-Hydroxydecanoyl-[acyl-carrier protein] <=> trans-Dec-2-enoyl-[acp] + H2O [cytoplasm]. Genes: peg.1387. EC 2.3.1.85, 2.3.1.86
- (3R)-3-Hydroxybutanoyl-[acyl-carrier-protein] hydro-lyase (rxn05331): trans-Dodec-2-enoyl-[acp] + H2O <=> D-3-Hydroxydodecanoyl-[acp] [cytoplasm]. Genes: peg.1387. EC 2.3.1.85, 2.3.1.86, 4.2.1.59
- (3R)-3-Hydroxypalmitoyl-[acyl-carrier-protein] hydro-lyase (rxn05335): (3R)-3-Hydroxytetradecanoyl-[acyl-carrier protein] <=> (2E)-Tetradecenoyl-[acp] + H2O [cytoplasm]. Genes: peg.1387. EC 2.3.1.85, 2.3.1.86, 4.2.1.59
- (3R)-3-Hydroxypalmitoyl-[acyl-carrier-protein] hydro-lyase (rxn05332): trans-Hexadec-2-enoyl-[acp] + H2O <=> (3R)-3-Hydroxypalmitoyl-[acyl-carrier protein] [cytoplasm]. Genes: peg.1387. EC 2.3.1.85, 2.3.1.86, 4.2.1.59
- (3R)-3-Hydroxybutanoyl-[acyl-carrier-protein] hydro-lyase (rxn05329): trans-but-2-enoyl-[acp] + H2O <=> (3R)-3-Hydroxybutanoyl-[acyl-carrier protein] [cytoplasm]. Genes: peg.1387. EC 2.3.1.85, 2.3.1.86, 4.2.1.59
- (3R)-3-Hydroxybutanoyl-[acyl-carrier-protein] hydro-lyase (rxn05330): (2E)-Hexenoyl-[acp] + H2O <=> D-3-Hydroxyhexanoyl-[acp] [cytoplasm]. Genes: peg.1387. EC 2.3.1.85, 2.3.1.86, 4.2.1.59
- (3R)-3-Hydroxybutanoyl-[acyl-carrier-protein] hydro-lyase (rxn05334): (3R)-3-Hydroxyoctanoyl-[acyl-carrier protein] <=> (2E)-Octenoyl-[acp] + H2O [cytoplasm]. Genes: peg.1387. EC 2.3.1.85, 2.3.1.86, 4.2.1.59
- (3R)-3-Hydroxydecanoyl-[acyl-carrier-protein]:NADP+ oxidoreductase (rxn05338): NADP(+) + (R)-3-Hydroxydecanoyl-[acyl-carrier protein] <=> NADPH + 3-oxodecanoyl-acp [cytoplasm]. Genes: peg.1503. EC 2.3.1.85, 2.3.1.86, 1.1.1.100
- (3R)-3-Hydroxydodecanoyl-[acyl-carrier-protein]:NADP+ oxidoreductase (rxn05340): NADP(+) + D-3-Hydroxydodecanoyl-[acp] <=> NADPH + 3-oxododecanoyl-acp [cytoplasm]. Genes: peg.1503. EC 2.3.1.85, 2.3.1.86, 1.1.1.100
- (3R)-3-Hydroxytetradecanoyl-[acyl-carrier-protein]:NADP+ oxidoreductase (rxn05342): NADP(+) + (3R)-3-Hydroxytetradecanoyl-[acyl-carrier protein] <=> NADPH + 3-oxotetradecanoyl-acp [cytoplasm]. Genes: peg.1503. EC 2.3.1.85, 2.3.1.86, 1.1.1.100
- (3R)-3-Hydroxypalmitoyl-[acyl-carrier-protein]:NADP+ oxidoreductase (rxn05336): NADP(+) + (3R)-3-Hydroxypalmitoyl-[acyl-carrier protein] <=> NADPH + 3-oxohexadecanoyl-acp [cytoplasm]. Genes: peg.1503. EC 2.3.1.85, 2.3.1.86, 1.1.1.100
- (3R)-3-Hydroxybutanoyl-[acyl-carrier protein]:NADP+ oxidoreductase (rxn05339): NADP(+) + (3R)-3-Hydroxybutanoyl-[acyl-carrier protein] <=> NADPH + acetoacetyl-[acp] [cytoplasm]. Genes: peg.1503. EC 2.3.1.85, 2.3.1.86, 1.1.1.100
- (3R)-3-Hydroxyhexanoyl-[acyl-carrier-protein]:NADP+ oxidoreductase (rxn05337): NADP(+) + D-3-Hydroxyhexanoyl-[acp] <=> NADPH + 3-Oxohexanoyl-[acp] [cytoplasm]. Genes: peg.1503. EC 2.3.1.85, 2.3.1.86, 1.1.1.100
- (3R)-3-Hydroxyoctanoyl-[acyl-carrier-protein]:NADP+ oxidoreductase (rxn05341): NADP(+) + (3R)-3-Hydroxyoctanoyl-[acyl-carrier protein] <=> NADPH + 3-oxooctanoyl-acp [cytoplasm]. Genes: peg.1503. EC 2.3.1.85, 2.3.1.86, 1.1.1.100
- acetyl-CoA:[acyl-carrier-protein] S-acetyltransferase (rxn05349): acetyl-CoA + ACP <=> CoA + Acetyl-ACP [cytoplasm]. Genes: peg.1313 and peg.1553. EC 2.3.1.179, 2.3.1.180, 2.3.1.38, 2.3.1.85
- succinyl-CoA:enzyme N6-(dihydrolipoyl)lysine S-succinyltransferase (rxn01872): succinyl-CoA + (R)-dihydrolipoamide <=> CoA + S-succinyl-dihydrolipoamide [cytoplasm]. Genes: peg.357. EC 2.3.1.61
- Acetyl-CoA:D-glucosamine-1-phosphate N-acetyltransferase (rxn03638): acetyl-CoA + alpha-D-glucosamine 1-phosphate => CoA + N-acetyl-D-mannosamine 1-phosphate + H(+) [cytoplasm]. Genes: peg.1984. EC 2.3.1.157
- acetyl-CoA:3-methyl-2-oxobutanoate C-acetyltransferase (thioester-hydrolysing, carboxymethyl-forming) (rxn00902): acetyl-CoA + 3-methyl-2-oxobutanoate + H2O => CoA + H(+) + (2S)-2-isopropylmalate [cytoplasm]. Genes: peg.180. EC 2.3.3.13
- propanoyl-CoA:phosphate propanoyltransferase (rxn00670): propanoyl-CoA + phosphate <=> CoA + propanoyl phosphate [cytoplasm]. Genes: peg.253. EC 2.3.1.8, 2.3.1.222
- acetyl-CoA:phosphate acetyltransferase (rxn00173): acetyl-CoA + phosphate <=> CoA + acetyl phosphate [cytoplasm]. Genes: peg.253. EC 2.3.1.8
- acetyl-CoA:L-serine O-acetyltransferase (rxn00423): acetyl-CoA + L-serine => CoA + O-acetyl-L-serine [cytoplasm]. Genes: peg.423. EC 2.3.1.30
- Succinyl-CoA:2,3,4,5-tetrahydropyridine-2,6-dicarboxylate N-succinyltransferase (rxn03031): succinyl-CoA + (S)-2,3,4,5-tetrahydrodipicolinate + H2O <=> CoA + (S)-2-succinylamino-6-oxoheptanedioate [cytoplasm]. Genes: peg.1808. EC 2.3.1.117
- acetyl-CoA:enzyme N6-(dihydrolipoyl)lysine S-acetyltransferase (rxn01871): acetyl-CoA + (R)-dihydrolipoamide <=> CoA + (R)-S(6)-acetyldihydrolipoamide [cytoplasm]. Genes: peg.288. EC 2.3.1.12
- acetyl-CoA:oxaloacetate C-acetyltransferase (thioester-hydrolysing) (rxn00256): acetyl-CoA + oxaloacetate + H2O => citrate + CoA + H(+) [cytoplasm]. Genes: peg.359. EC 2.3.3.16, 2.3.3.1
- propanoyl-CoA:oxaloacetate C-propanoyltransferase (thioester-hydrolysing, 1-carboxyethyl-forming) (rxn00679): propanoyl-CoA + oxaloacetate + H2O => (2R,3S)-2-methylcitrate(3-) + CoA + H(+) [cytoplasm]. Genes: peg.1573. EC 2.3.3.1, 2.3.3.5
- N2-Acetyl-L-ornithine:L-glutamate N-acetyltransferase (rxn01636): N-acetyl-L-glutamate + L-ornithine <=> L-glutamate + N(2)-acetyl-L-ornithine [cytoplasm]. Genes: peg.1053. EC 2.3.1.35
- acetyl-CoA:L-glutamate N-acetyltransferase (rxn00192): acetyl-CoA + L-glutamate => CoA + N-acetyl-L-glutamate + H(+) [cytoplasm]. Genes: peg.1053 or peg.639. EC 2.3.1.1
- 6-Carboxyhexanoyl-CoA:L-alanine C-carboxyhexanoyltransferase (decarboxylating) (rxn02297): L-alanine + H(+) + 6-carboxyhexanoyl-CoA => CoA + CO2 + (8S)-8-amino-7-oxononanoate [cytoplasm]. Genes: peg.1457. EC 2.3.1.47
